Organism: Mus musculus (translated from human by orthology)
Evidence: text mining, prediction, high-throughput screens or automatic expansion of pathway diagrams; not curated as such by hand

Text-mined or predicted regulation:
Transcription factors without a cited paper, each regulates transcription of [this gene product]: Arid2, Bhlhe22, Elk4, Irf1, Klf4, Klf5, Mycn, Snapc4, Zeb1 [ReMap, DoRothEA confidence D]; Cebpa, Ctcf, Egr1, Foxa1, Hnf4a, Stat1, Tfap2c [PAZAR, DoRothEA confidence D]; Hsf1 [ARACNe-GTEx, ReMap, DoRothEA confidence C]; Lef1 [HOCOMOCO, ReMap, DoRothEA confidence C]; Mitf [HOCOMOCO, PAZAR, ReMap, DoRothEA confidence B]; Snai2 [JASPAR, ReMap, DoRothEA confidence C]; Usf1 [HOCOMOCO, JASPAR, ReMap, DoRothEA confidence C]

Target: Bri3
Identifier: P28662
Protein name: Membrane protein BRI3